Rathayibacter toxicus SA03-04

Carbohydrate-active enzymes of this genome, by CAZy family (locus or protein name [GenBank protein]).
Taxonomy ID: 145458
Lineage: cellular organisms; Bacteria; Bacillati; Actinomycetota; Actinomycetes; Micrococcales; Microbacteriaceae; Rathayibacter
Glycoside Hydrolases (GH) in 13 proteins; GlycosylTransferases (GT) in 42 proteins; Polysaccharide Lyases (PL) in 1 proteins; Carbohydrate Esterases (CE) in 1 proteins; Carbohydrate-Binding Modules (CBM) in 2 proteins

GH1 (1): E2R35_09410 [QWL33017.1]
GH13 (4): E2R35_07775 [QWL33443.1]; E2R35_05990 [QWL32421.1]; E2R35_01630 [QWL31674.1]; E2R35_05185 (TreY) [QWL32290.1]
GH15 (1): E2R35_07650 [QWL32702.1]
GH28 (1): E2R35_01230 [QWL31606.1]
GH38 (1): E2R35_03050 [QWL31921.1]
GH39 (1): E2R35_09855 [QWL33095.1]
GH65 (1): E2R35_00645 [QWL31509.1]
GHnc (1): E2R35_01615 [QWL31672.1]
GT1 (1): E2R35_00810 [QWL31535.1]
GT2 (6): E2R35_02635 [QWL31843.1]; E2R35_06385 [QWL33415.1]; E2R35_01505 [QWL31657.1]; E2R35_02645 [QWL31845.1]; E2R35_00235 [QWL31435.1]; E2R35_03610 [QWL32017.1]
GT4 (20): E2R35_07485 [QWL33439.1]; E2R35_02680 [QWL31851.1]; E2R35_08260 [QWL32809.1]; E2R35_04110 [QWL32104.1]; E2R35_02700 [QWL31855.1]; E2R35_01865 [QWL31712.1]; E2R35_00830 [QWL31538.1]; E2R35_02615 [QWL33345.1]; E2R35_03595 [QWL32014.1]; E2R35_05120 (GlgA) [QWL32278.1]; E2R35_06415 [QWL33416.1]; E2R35_02685 [QWL31852.1]; E2R35_00805 [QWL31534.1]; E2R35_03575 [QWL32010.1]; E2R35_05145 [QWL32283.1]; E2R35_04215 [QWL32124.1]; E2R35_03600 [QWL32015.1]; E2R35_02660 [QWL31847.1]; E2R35_03615 [QWL32018.1]; E2R35_01360 [QWL31631.1]
GT9 (3): E2R35_07475 [QWL32670.1]; E2R35_07465 [QWL32669.1]; E2R35_07515 [QWL32676.1]
GT20 (1): E2R35_07625 [QWL32698.1]
GT28 (1): E2R35_06745 [QWL32543.1]
GT39 (1): E2R35_08125 [QWL32784.1]
GT51 (3): E2R35_01370 [QWL31633.1]; E2R35_01920 [QWL31722.1]; E2R35_04020 [QWL32087.1]
GT119 (2): E2R35_06750 (FtsW) [QWL32544.1]; E2R35_00105 [QWL31414.1]
GTnc (4): E2R35_07480 [QWL32671.1]; E2R35_02730 [QWL31860.1]; E2R35_07535 [QWL32680.1]; E2R35_01800 [QWL31700.1]
PL1 (1): E2R35_01425 (fragment) [QWL31642.1]
CE14 (1): E2R35_03220 (McA) [QWL33354.1]
CBM48+GH13 (2): E2R35_05190 (TreZ) [QWL32291.1]; E2R35_05995 (GlgB) [QWL32422.1]